superpathway of thiamine diphosphate biosynthesis III (eukaryotes)

Organism: Spirodela polyrhiza
Source: SpirodelaCyc enzyme list, placed on PMN pathways by enzyme name (computationally predicted pathway/genome database)

Identifier: THISYNARA-PWY
Synonyms: vitamin B1 biosynthesis IV (eukaryotes); thiamine diphosphate biosynthesis (plants)
Pathway class: Thiamine Biosynthesis
Sub-pathways: thiamine diphosphate biosynthesis IV (eukaryotes); 4-amino-2-methyl-5-diphosphomethylpyrimidine biosynthesis
Evidence in the reference record: computational

Summary (from the reference record of this pathway):
General Background Thiamine diphosphate, also known as vitamin B1, is known to play a fundamental role in energy metabolism. It is an essential cofactor for a variety of enzymes such as transketolase, pyruvate dehydrogenase, pyruvate decarboxylase, and α-ketoglutarate dehydrogenase [PMID 15326535]. Its discovery followed from the original early research on the anti-beriberi factor found in rice bran. Beriberi, a neurological disease, was particularly prevalent in Asia, where the refining of rice resulted in the removal of the thiamine-containing husk. Thiamine is synthesized de novo by microorganisms, plants and some lower eukaryotes (e.g. Plasmodium), but not by higher eukaryotes, which must obtain it through their diet. About This Pathway The thiamine biosynthesis pathway illustrated here has been most extensively studied in the yeast Saccharomyces cerevisiae and the plant Arabidopsis thaliana col. Thiamine phosphate is formed by the coupling of two moieties, the pyrimidine 4-amino-2-methyl-5-(diphosphomethyl)pyrimidine and the thiazole 4-methyl-5-(2-phosphooxyethyl)thiazole, which are produced by two different pathways. In eukaryotes thiamine phosphate is first dephosphorylated intothiamine, which is diphosphorylated to thiamine diphosphate, the activive form of thiamine. The occurrence of thiamine triphosphate in plants has also been demonstrated; however the physiological function of that compound remains to be shown [PMID 12943234]. While many of the enzymes involved in eukaryotic thiamine biosynthesis have been identified, most of the enzymes have not been extensively characterized at a biochemical level. Moreover, several steps in the pathway require further clarification. For example, the source of the sulfur in thiazole has not been identified, and the gene encoding the putative TMP phosphatase has not been discovered. The subcellular compartmentalization of thiamine biosynthesis is also a subject of on-going investigation. The Arabidopsis proteins TH1, ThiC, and TH1 all localize to the chloroplasts [PMID 18048325, 18332905, 17174261, 11575719], but THI1 can also localize to the mitochondria [PMID 11575719]. The downstream TPK1 and TPK2 enzymes are both cytosolic in Arabidopsis [PMID 17611796], suggesting that intermediates in the vitamin B1 biosynthesis pathway may need to be transported out of organelles for thiamine diphosphate synthesis to be completed. In addition, because TPP is used as a cofactor for enzymes present in different organelles, TPP transporters likely exist as well [PMID 17611796].

Reaction steps:
[4-amino-2-methyl-5-diphosphomethylpyrimidine biosynthesis]
1. S-adenosyl-L-methionine + 5-amino-1-(5-phospho-β-D-ribosyl)imidazole => 4-amino-2-methyl-5-(phosphooxymethyl)pyrimidine + 5'-deoxyadenosine + L-methionine + formate + carbon monoxide + 3 H+ (EC 4.1.99.17; PYRIMSYN1-RXN)
   enzyme: phosphomethylpyrimidine synthase, encoded by SPIPO23G0005000
2. 4-amino-2-methyl-5-(phosphooxymethyl)pyrimidine + ATP => 4-amino-2-methyl-5-(diphosphooxymethyl)pyrimidine + ADP (EC 2.7.4.7; PYRIMSYN3-RXN)
   no enzyme is linked to this step in the database
[thiazole biosynthesis III]
3. glycine + a [protein]-L-cysteine + NAD+ => 2-carboxylate-4-methyl-5-beta-(ethyl adenosine 5-diphosphate) thiazole + nicotinamide + a [protein]-2-aminoprop-2-enoate + 3 H2O + 2 H+ (EC 2.4.2.60; RXNQT-4300)
4. 2-carboxylate-4-methyl-5-beta-(ethyl adenosine 5-diphosphate) thiazole + H2O => AMP + 4-methyl-5-(2-phosphooxyethyl)thiazole + CO2 + H+ (RXNQT-4301)
[thiamine diphosphate biosynthesis IV (eukaryotes)]
5. 4-methyl-5-(2-phosphooxyethyl)thiazole + 4-amino-2-methyl-5-(diphosphooxymethyl)pyrimidine + H+ => thiamine phosphate + diphosphate (EC 2.5.1.3; THI-P-SYN-RXN)
   enzyme: thiamine phosphate synthase, encoded by SPIPO13G0019800, SPIPO31G0011600
6. thiamine phosphate + H2O => thiamine + phosphate (EC 3.1.3.100; RXNQT-4191)
   no enzyme is linked to this step in the database
7. thiamine + ATP => H+ + thiamine diphosphate + AMP (EC 2.7.6.2; THIAMIN-PYROPHOSPHOKINASE-RXN)
   enzyme: thiamine pyrophosphokinase, encoded by SPIPO21G0012300, SPIPO3G0036400

Genes (5): SPIPO23G0005000, SPIPO13G0019800, SPIPO31G0011600, SPIPO21G0012300, SPIPO3G0036400
